One subsystem of EMBL GEMs Tenuibacillus multivorans CGMCC 1 3442, a genome-scale metabolic model of Tenuibacillus multivorans CGMCC 1 3442: 5 reactions and 3 genes.
The model file names no subsystems; reactions are grouped by the subsystem or pathway that their identifiers have in BiGG, VMH, KEGG or MetaCyc, so a group may be only a fragment of its pathway.

1. DCMP deaminase, EC 3.5.4.12
   DCMP + H+ + H2O <=> DUMP + Ammonium  (cytosol)
   Genes: WP_093856148.1

2. DCTP deaminase, EC 3.5.4.13
   CTP + H+ + H2O => Ammonium + UTP  (cytosol)

3. Pyrimidine-nucleoside phosphorylase (cytosine), EC 2.4.2.2
   Cytosine + Alpha-D-Ribose 1-phosphate => Cytidine + Phosphate  (cytosol)
   Genes: WP_093857142.1

4. ITP:cytidine 5'-phosphotransferase, EC 2.7.1.48
   Cytidine + ITP => CMP + H+ + IDP  (cytosol)
   Genes: WP_093856171.1

5. Uridine kinase (ITP:Uridine), EC 2.7.1.48
   ITP + Uridine => H+ + IDP + UMP  (cytosol)
   Genes: WP_093856171.1

Subsystem: Pyrimidine metabolism